Gut microbiome atlas model msp_0204: Folate biosynthesis
Organism: Clostridia bacterium UC5.1-1D10 / [Clostridium] sp. CAG:505 / Firmicutes bacterium CAG:466 (metagenomic species pangenome msp_0204)
9 reactions.
The model file names no subsystems; reactions are grouped by the subsystem or pathway that their identifiers have in BiGG, VMH, KEGG or MetaCyc, so a group may be only a fragment of its pathway.

1. GTP 7,8-8,9-dihydrolase, EC 3.5.4.16
   H2O + GTP => Formamidopyrimidine nucleoside triphosphate  (cytosol)

2. Formamidopyrimidine nucleoside triphosphate 7,8-8,9-dihydrolase, EC 3.5.4.16
   H2O + Formamidopyrimidine nucleoside triphosphate <=> Formate + H+ + 2,5-Diaminopyrimidine nucleoside triphosphate  (cytosol)

3. GTP 7,8-8,9-dihydrolase, EC 3.5.4.16, 6.-.-.-
   2,5-Diaminopyrimidine nucleoside triphosphate <=> 2,5-Diamino-6-(5'-triphosphoryl-3',4'-trihydroxy-2'-oxopentyl)- amino-4-oxopyrimidine  (cytosol)

4. 2-Amino-4-hydroxy-6-(erythro-1,2,3-trihydroxypropyl), EC 3.5.4.16
   2,5-Diamino-6-(5'-triphosphoryl-3',4'-trihydroxy-2'-oxopentyl)- amino-4-oxopyrimidine => H2O + 7,8-Dihydroneopterin 3'-triphosphate  (cytosol)

5. 2-Amino-4-hydroxy-6-(erythro-1,2,3-trihydroxypropyl), EC 3.1.3.1
   3 H2O + 7,8-Dihydroneopterin 3'-triphosphate => 3 Phosphate + 3 H+ + Dihydroneopterin  (cytosol)

6. Tetrahydrofolate:L-glutamate gamma-ligase (ADP-forming), EC 6.3.2.17
   ATP + L-Glutamate + Tetrahydrofolate => ADP + Phosphate + H+ + THF-L-glutamate  (cytosol)

7. 2-Amino-4-hydroxy-6-hydroxymethyl-7,8-dihydropteridine:4-, EC 2.5.1.15
   ABEE + 6-hydroxymethyl dihydropterin => H2O + Dihydropteroate  (cytosol)

8. 7,8-dihydropteroate:L-glutamate ligase (ADP-forming), EC 6.3.2.12, 6.3.2.17
   ATP + L-Glutamate + Dihydropteroate => ADP + Phosphate + H+ + Dihydrofolate  (cytosol)

9. 2-Amino-4-hydroxy-6-hydroxymethyl-7,8-dihydropteridine-, EC 2.5.1.15
   ABEE + 2-Amino-4-hydroxy-6-hydroxymethyl-7-8-dihydropteridinediphosphate => PPi + Dihydropteroate  (cytosol)